Pathway: Riboflavin metabolism - Candidatus Methanomassiliicoccus intestinalis Issoire-Mx1
KEGG pathway mer00740
Organism: Candidatus Methanomassiliicoccus intestinalis Issoire-Mx1 (Prokaryotes > Archaea > Thermoplasmatota > Methanomassiliicoccus)
Genes are placed on KEGG's reference pathway by orthology. The organism may not use every step.
Class: Metabolism > Metabolism of cofactors and vitamins

## Riboflavin biosynthesis, fungi, GTP => riboflavin/FMN/FAD (module M00911, partly present)
Step 1: GTP => 2,5-Diamino-6-(5-phospho-D-ribosylamino)pyrimidin-4(3H)-one. Reaction R00425. No gene is listed for this step.
Step 2: 2,5-Diamino-6-(5-phospho-D-ribosylamino)pyrimidin-4(3H)-one => 2,5-Diamino-6-(5-phospho-D-ribitylamino)pyrimidin-4(3H)-one. 2,5-Diamino-6-(5-phospho-D-ribosylamino)pyrimidin-4(3H)-one + NADH + H+ <=> 2,5-Diamino-6-(5-phospho-D-ribitylamino)pyrimidin-4(3H)-one + NAD+ (R09375, EC 1.1.1.302). Catalysed by 2,5-diamino-6-(ribosylamino)-4(3H)-pyrimidinone 5'-phosphate reductase: MMINT_16300. Alternatively: 2,5-Diamino-6-(5-phospho-D-ribosylamino)pyrimidin-4(3H)-one + NADPH + H+ <=> 2,5-Diamino-6-(5-phospho-D-ribitylamino)pyrimidin-4(3H)-one + NADP+ (R09376, EC 1.1.1.302). Catalysed by 2,5-diamino-6-(ribosylamino)-4(3H)-pyrimidinone 5'-phosphate reductase: MMINT_16300.
Step 3: 2,5-Diamino-6-(5-phospho-D-ribitylamino)pyrimidin-4(3H)-one => 5-Amino-6-(5'-phospho-D-ribitylamino)uracil. Reaction R09377. No gene is listed for this step.
Step 4: 5-Amino-6-(5'-phospho-D-ribitylamino)uracil => 5-Amino-6-(1-D-ribitylamino)uracil. Reaction R07280. No gene is listed for this step.
Step 5: New starting compound: D-Ribulose 5-phosphate => L-3,4-Dihydroxybutan-2-one 4-phosphate. D-Ribulose 5-phosphate <=> L-3,4-Dihydroxybutan-2-one 4-phosphate + Formate (R07281, EC 4.1.99.12). Catalysed by 3,4-dihydroxy 2-butanone 4-phosphate synthase: MMINT_07940.
Step 6: 5-Amino-6-(1-D-ribitylamino)uracil + L-3,4-Dihydroxybutan-2-one 4-phosphate => 6,7-Dimethyl-8-(D-ribityl)lumazine. 5-Amino-6-(1-D-ribitylamino)uracil + L-3,4-Dihydroxybutan-2-one 4-phosphate <=> 6,7-Dimethyl-8-(D-ribityl)lumazine + 2 H2O + Orthophosphate (R04457, EC 2.5.1.78). Catalysed by 6,7-dimethyl-8-ribityllumazine synthase: ribH (MMINT_07910).
Step 7: 6,7-Dimethyl-8-(D-ribityl)lumazine => Riboflavin. 2 6,7-Dimethyl-8-(D-ribityl)lumazine <=> Riboflavin + 5-Amino-6-(1-D-ribitylamino)uracil (R00066, EC 2.5.1.9). Catalysed by riboflavin synthase: MMINT_07920.
Step 8: Riboflavin => FMN. Reaction R00549. No gene is listed for this step.
Step 9: FMN => FAD. ATP + FMN <=> Diphosphate + FAD (R00161, EC 2.7.7.2). Catalysed by FAD synthetase: MMINT_07930.

## Further reactions
Riboflavin => FMN. CTP + Riboflavin <=> CDP + FMN (R08574, EC 2.7.1.161). Catalysed by riboflavin kinase, archaea type: MMINT_18460.
Dimethylallyl phosphate + Reduced FMN => Prenylated FMNH2. Dimethylallyl phosphate + Reduced FMN <=> Prenylated FMNH2 + Orthophosphate (R11225, EC 2.5.1.129). Catalysed by flavin prenyltransferase: MMINT_11460.
Prenol => Dimethylallyl phosphate. Prenol + ATP <=> Dimethylallyl phosphate + ADP (R12897, EC 2.7.1.-). Catalysed by hydroxyethylthiazole kinase: MMINT_17420, MMINT_12510.
